Nitrate reduction (denitrification) in Marivita geojedonensis

Class: Nitrogen metabolism. Proteins placed by automatic annotation (unreviewed entries).

Sub-pathway: dinitrogen from nitrate
Step 4 of 4: nitrous-oxide reductase (EC 1.7.2.4). Genes: nosZ (MGEO_12990, A0A1X4NJ69)
  N2 + 2 Fe(III)-[cytochrome c] + H2O = nitrous oxide + 2 Fe(II)-[cytochrome c] + 2 H(+) [RHEA:43108]
